Organism: Homo sapiens
Evidence: text mining, prediction, high-throughput screens or automatic expansion of pathway diagrams; not curated as such by hand

Text-mined or predicted regulation:
1. FOSB+JUN complex induces transcription of [this gene product] [ExTRI; PMID 12447993]
2. FOSB+JUNB complex induces transcription of [this gene product] [ExTRI; PMID 12447993]
3. FOSB+JUND complex induces transcription of [this gene product] [ExTRI; PMID 12447993]
4. FOSL1+JUN complex induces transcription of [this gene product] [ExTRI; PMID 12447993]
5. FOSL1+JUNB complex induces transcription of [this gene product] [ExTRI; PMID 12447993]
6. FOSL1+JUND complex induces transcription of [this gene product] [ExTRI; PMID 12447993]
7. FOSL2+JUN complex induces transcription of [this gene product] [ExTRI; PMID 12447993]
8. FOSL2+JUNB complex induces transcription of [this gene product] [ExTRI; PMID 12447993]
9. FOSL2+JUND complex induces transcription of [this gene product] [ExTRI; PMID 12447993]
10. FOS+JUN complex induces transcription of [this gene product] [ExTRI; PMID 12447993]
11. FOS+JUNB complex induces transcription of [this gene product] [ExTRI; PMID 12447993]
12. FOS+JUND complex induces transcription of [this gene product] [ExTRI; PMID 12447993]
13. JUN complex induces transcription of [this gene product] [ExTRI; PMID 12447993]
14. JUNB complex induces transcription of [this gene product] [ExTRI; PMID 12447993]
15. JUNB+JUND complex induces transcription of [this gene product] [ExTRI; PMID 12447993]
16. JUND complex induces transcription of [this gene product] [ExTRI; PMID 12447993]
17. JUN+JUNB complex induces transcription of [this gene product] [ExTRI; PMID 12447993]
18. JUN+JUND complex induces transcription of [this gene product] [ExTRI; PMID 12447993]
19. TP53 (Cellular tumor antigen p53) regulates transcription of [this gene product] [ARACNe-GTEx, PAZAR, DoRothEA confidence D; PMID 21394211]
20. Transcription factors without a cited paper, each regulates transcription of [this gene product]: CEBPA, CTCF, EGR1, ESR1, ETS1, FOS, FOXA1, HNF4A, MITF, SOX2, SPI1, STAT1, TFAP2C, ZNF263 [PAZAR, DoRothEA confidence D]; E2F1 [PAZAR, ReMap, DoRothEA confidence B]; E2F4, RUNX1 [ARACNe-GTEx, PAZAR, DoRothEA confidence D]; GATA2 [JASPAR, PAZAR, DoRothEA confidence C]

Target: UCK2
Identifier: Q9BZX2
Protein name: Uridine-cytidine kinase 2